Oxidoreductases: acting on paired donors, with incorporation or reduction of molecular oxygen. The oxygen incorporated need not be derived from O2 (EC 1.14) in the metabolic network seed_Opt85962_1 of Helicobacter pylori (strain ATCC 700392 / 26695) (Campylobacter pylori)

- 2-Octaprenyl-3-methyl-6-methoxy-1,4-benzoquinone ,NADPH2:oxygen oxidoreductase (rxn04139): NADPH + 2-methoxy-5-methyl-6-all-trans-octaprenyl-1,4-benzoquinone + O2 => 3-demethylubiquinol-8 + NADP(+) + H2O [cytoplasm]. EC 1.14.13.-
- L-phenylalanine,tetrahydrobiopterin:oxygen oxidoreductase(4-hydroxylating) (rxn04989): (6R)-L-erythro-5,6,7,8-tetrahydrobiopterin + O2 + L-phenylalanine => L-tyrosine + (4aS,6R)-4a-hydroxy-L-erythro-5,6,7,8-tetrahydrobiopterin [cytoplasm]. EC 1.14.16.1
- R04987 (rxn03394): 2-all-trans-octaprenylphenol + NADPH + H(+) + O2 => 3-(all-trans-octaprenyl)benzene-1,2-diol + NADP(+) + H2O [cytoplasm]. EC 1.14.13.240
